L-threonine biosynthesis in Candidatus Thiodiazotropha endoloripes

Class: Amino-acid biosynthesis. Proteins placed by automatic annotation (unreviewed entries).

Sub-pathway: L-threonine from L-aspartate
Step 1 of 5: aspartate kinase (EC 2.7.2.4). Genes: A3196_17390 (A0A1E2UVA1)
  L-aspartate + ATP = 4-phospho-L-aspartate + ADP [RHEA:23776]
Step 2 of 5: aspartate-semialdehyde dehydrogenase (EC 1.2.1.11). Genes: asd (A3196_16765, A0A1E2UU31)
  L-aspartate 4-semialdehyde + phosphate + NADP(+) = 4-phospho-L-aspartate + NADPH + H(+) [RHEA:24284]
Step 3 of 5: homoserine dehydrogenase (EC 1.1.1.3). Genes: A3196_09590 (A0A1E2UR11)
  L-homoserine + NAD(+) = L-aspartate 4-semialdehyde + NADH + H(+) [RHEA:15757]
Step 5 of 5: threonine synthase (EC 4.2.3.1). Genes: A3196_09595 (A0A1E2UQI4)
  O-phospho-L-homoserine + H2O = L-threonine + phosphate [RHEA:10840]
